LPS lipid A biosynthesis in Nocardioides mesophilus

Class: Bacterial outer membrane biogenesis. Proteins placed by automatic annotation (unreviewed entries).

Member: glucosamine-1-phosphate N-acetyltransferase (EC 2.3.1.157); UDP-N-acetylglucosamine diphosphorylase (EC 2.7.7.23). Genes: glmU (H9L09_13575, A0A7G9RHH1)
  alpha-D-glucosamine 1-phosphate + acetyl-CoA = N-acetyl-alpha-D-glucosamine 1-phosphate + CoA + H(+) [RHEA:13725]
  N-acetyl-alpha-D-glucosamine 1-phosphate + UTP + H(+) = UDP-N-acetyl-alpha-D-glucosamine + diphosphate [RHEA:13509]
